A KEGG organism pathway
Organism: Pseudomonas mucidolens (Prokaryotes > Bacteria > other Gammaproteobacteria > Pseudomonas)
The steps and any description are KEGG's general ones. This genome's genes are matched to them by orthology.

[Reactions]
- L-4-Hydroxyphenylglycine + L-Arginine + L-Serine => Nocardicin G. 5 ATP + 3 L-4-Hydroxyphenylglycine + L-Arginine + L-Serine + H2O <=> 5 AMP + 5 Diphosphate + Nocardicin G + L-4-Hydroxyphenylglycyl-L-arginine (R10880). Catalysed by MbtH protein: mbtH (NCTC8068_01891).
- L-Aspartate => 4-Phospho-L-aspartate. ATP + L-Aspartate <=> ADP + 4-Phospho-L-aspartate (R00480, EC 2.7.2.4). Catalysed by aspartate kinase: lysC (NCTC8068_03943).
- Sulfate => Adenylyl sulfate. ATP + Sulfate <=> Diphosphate + Adenylyl sulfate (R00529, EC 2.7.7.4). Catalysed by bifunctional enzyme CysN/CysC: cysNC (NCTC8068_00941); sulfate adenylyltransferase subunit 2: cysD (NCTC8068_00940).
- Pyruvate + L-Aspartate 4-semialdehyde => (2S,4S)-4-Hydroxy-2,3,4,5-tetrahydrodipicolinate. L-Aspartate 4-semialdehyde + Pyruvate <=> (2S,4S)-4-Hydroxy-2,3,4,5-tetrahydrodipicolinate + H2O (R10147, EC 4.3.3.7). Catalysed by 4-hydroxy-tetrahydrodipicolinate synthase: dapA_1 (NCTC8068_01338), dapA_2 (NCTC8068_02032), dapA_3 (NCTC8068_02903).
- (2S,4S)-4-Hydroxy-2,3,4,5-tetrahydrodipicolinate => 2,3,4,5-Tetrahydrodipicolinate. 2,3,4,5-Tetrahydrodipicolinate + NAD+ + H2O <=> (2S,4S)-4-Hydroxy-2,3,4,5-tetrahydrodipicolinate + NADH + H+ (R04198, EC 1.17.1.8). Catalysed by 4-hydroxy-tetrahydrodipicolinate reductase: dapB (NCTC8068_00758).
- (2S,4S)-4-Hydroxy-2,3,4,5-tetrahydrodipicolinate => 2,3,4,5-Tetrahydrodipicolinate. 2,3,4,5-Tetrahydrodipicolinate + NADP+ + H2O <=> (2S,4S)-4-Hydroxy-2,3,4,5-tetrahydrodipicolinate + NADPH + H+ (R04199, EC 1.17.1.8). Catalysed by 4-hydroxy-tetrahydrodipicolinate reductase: dapB.
- Tabtoxinine-beta-lactam => N1-Acetyl-tabtoxinine-beta-lactam. Acetyl-CoA + Tabtoxinine-beta-lactam <=> CoA + N1-Acetyl-tabtoxinine-beta-lactam (R10893, EC 2.3.1.-). Catalysed by acetyltransferase: ttr (NCTC8068_00586).

[Other genes on the map]
- asd (NCTC8068_03456): aspartate-semialdehyde dehydrogenase [K00133; EC 1.2.1.11]

The pathway described above: Monobactam biosynthesis - Pseudomonas mucidolens
KEGG pathway pmud00261
Class: Metabolism > Biosynthesis of other secondary metabolites
